Carbon fixation pathways in prokaryotes - Salmonella enterica subsp. enterica serovar Enteritidis EC20090193
KEGG pathway seno00720
Organism: Salmonella enterica subsp. enterica serovar Enteritidis EC20090193 (Prokaryotes > Bacteria > Enterobacteria > Salmonella)
Genes are placed on KEGG's reference pathway by orthology. The organism may not use every step.
Class: Metabolism > Energy metabolism

Carbon fixation is an important pathway for autotrophs living in various environments. Plants and cyanobacteria fix CO2 as organic compounds using solar energy mainly by the reductive pentose phosphate cycle (also called Calvin cycle, Calvin-Benson cycle, or Calvin-Benson-Bassham cycle). There are, at least, five additional carbon fixation pathways known to exist in autotrophic bacteria and archaea, which differ in reducing compounds, energy source, and oxygen sensitivity of enzymes. (i) The reductive citric acid cycle (Arnon-Buchanan cycle) is found in microaerophiles and anaerobes, such as green sulfur bacteria. In one complete turn of this cycle, four molecules of CO2 are fixed by the enzymes that are sensitive to oxygen, resulting in the production of one molecule of oxaloacetate, which is itself an intermediate of the cycle. (ii) The reductive acetyl-CoA pathway (Wood-Ljungdahl pathway) is found in strictly anaerobic bacteria and archaea (Proteobacteria, Planctomycetes, Spirochaetes, and Euryarchaeota), some of which are methane-forming. A bifunctional enzyme, carbon monoxide dehydrogenase/acetyl-CoA synthase, catalyzes the reactions from CO2 to CO and from CO2 to a methyl group, and then to generate acetyl-CoA. (iii) The 3-hydroxypropionate bicycle is found in some green non-sulphur bacteria of the family Chloroflexaceae. In one complete turn of this bicycle, three molecules of bicarbonate are converted into one molecule of pyruvate. In addition, this bicycle provides the secondary benefit of useful intermediates for biosynthesis: acetyl-CoA, glyoxylate, and succinyl-CoA. (iv) The hydroxypropionate-hydroxybutyrate cycle is found in aerobic Crenarchaeota, Acidianus, Metallosphaera, and Sulfolobales. Some of the intermediates and the carboxylation reactions are the same as in the 3-hydroxypropionate bicycle. One complete turn of this cycle generates two molecules of acetyl-CoA, one of which is reutilized in the the cycle and the other is removed for cell material biosynthesis. (v) The dicarboxylate-hydroxybutyrate cycle was named after its intermediates: succinate (a kind of dicarboxylate) and hydroxybutyrate. This cycle has been found only in Ignicoccus hospitals, a strictly anaerobic hyperthermophilic archaea. Recent genome study suggests that this cycle may exist in Desulfurococcales (to which Ignicoccus belongs) and Thermoproteales (a taxon close to the origin of archaea). The first half of the cycle, from acetyl-CoA to succinate-CoA, corresponds to the reductive citric acid cycle and the latter half of the cycle, from succinate-CoA to two molecules of acetyl-CoA, corresponds to the hydroxypropionate-hydroxybutyrate cycle.

## Phosphate acetyltransferase-acetate kinase pathway, acetyl-CoA => acetate (module M00579, complete in this genome)
Step 1: Acetyl-CoA <=> Acetyl phosphate. Acetyl-CoA + Orthophosphate <=> CoA + Acetyl phosphate (R00230, EC 2.3.1.8). Catalysed by phosphate acetyltransferase: AU37_11740.
Step 2: Acetyl phosphate <=> Acetate. ATP + Acetate <=> ADP + Acetyl phosphate (R00315, EC 2.7.2.1). Catalysed by acetate kinase: AU37_11735.

## Reductive citrate cycle (Arnon-Buchanan cycle) (module M00173, partly present)
Step 1: Acetyl-CoA => Pyruvate. 2 Reduced ferredoxin + Acetyl-CoA + CO2 + 2 H+ <=> 2 Oxidized ferredoxin + Pyruvate + CoA (R01196, EC 1.2.7.1). Catalysed by pyruvate-ferredoxin/flavodoxin oxidoreductase: AU37_07230. Alternatively: Pyruvate + CoA + Oxidized flavodoxin <=> Acetyl-CoA + CO2 + Reduced flavodoxin (R10866, EC 1.2.8.1). Catalysed by pyruvate-ferredoxin/flavodoxin oxidoreductase: AU37_07230.
Step 2: Pyruvate => Phosphoenolpyruvate. ATP + Pyruvate + H2O <=> AMP + Phosphoenolpyruvate + Orthophosphate (R00199, EC 2.7.9.2). Catalysed by pyruvate, water dikinase: AU37_08780.
Step 3: Phosphoenolpyruvate => Oxaloacetate. Orthophosphate + Oxaloacetate <=> H2O + Phosphoenolpyruvate + CO2 (R00345, EC 4.1.1.31). Catalysed by phosphoenolpyruvate carboxylase: AU37_20245.
Step 4: Oxaloacetate => (S)-Malate. (S)-Malate + NAD+ <=> Oxaloacetate + NADH + H+ (R00342, EC 1.1.1.37). Catalysed by malate dehydrogenase: AU37_16465.
Step 5: (S)-Malate <=> Fumarate. (S)-Malate <=> Fumarate + H2O (R01082, EC 4.2.1.2). Catalysed by fumarate hydratase D: AU37_08590; fumarate hydratase, class I: AU37_08180, AU37_21055; fumarate hydratase subunit alpha: AU37_03670; fumarate hydratase subunit beta: AU37_03665; fumarate hydratase, class II: fumC (AU37_08175).
Step 6: Fumarate <=> Succinate. Quinone + Succinate <=> Hydroquinone + Fumarate (R02164, EC 1.3.5.1). Catalysed by succinate dehydrogenase flavoprotein subunit: sdhA (AU37_03520); succinate dehydrogenase iron-sulfur subunit: sdhB (AU37_03525); succinate dehydrogenase cytochrome b subunit: sdhC (AU37_03510); succinate dehydrogenase membrane anchor subunit: sdhD (AU37_03515); succinate dehydrogenase flavoprotein subunit: AU37_21255; succinate dehydrogenase iron-sulfur subunit: AU37_21250; succinate dehydrogenase subunit C: AU37_21245; succinate dehydrogenase subunit D: AU37_21240.
Step 7: Succinate => Succinyl-CoA. ATP + Succinate + CoA <=> ADP + Orthophosphate + Succinyl-CoA (R00405, EC 6.2.1.5). Catalysed by succinyl-CoA synthetase alpha subunit: AU37_03545; succinyl-CoA synthetase beta subunit: sucC (AU37_03540).
Step 8: Succinyl-CoA => 2-Oxoglutarate. Reaction R01197. No gene is listed for this step.
Step 9: 2-Oxoglutarate => Isocitrate. Isocitrate + NADP+ <=> 2-Oxoglutarate + CO2 + NADPH + H+ (R00267, EC 1.1.1.42). Catalysed by isocitrate dehydrogenase: AU37_09385.
Step 10: Isocitrate => cis-Aconitate. Isocitrate <=> cis-Aconitate + H2O (R01900, EC 4.2.1.3). Catalysed by aconitate hydratase: AU37_06800; aconitate hydratase 2 / 2-methylisocitrate dehydratase: AU37_00805.
Step 11: cis-Aconitate => Citrate. Citrate <=> cis-Aconitate + H2O (R01325, EC 4.2.1.3). Catalysed by aconitate hydratase: AU37_06800; aconitate hydratase 2 / 2-methylisocitrate dehydratase: AU37_00805.
Step 12: Citrate => (3S)-Citryl-CoA. Reaction R01322. No gene is listed for this step.
Step 13: (3S)-Citryl-CoA => Oxaloacetate + Acetyl-CoA. Reaction R00354. No gene is listed for this step.

## Further reactions
- Acetyl-CoA => Malonyl-CoA. ATP + Acetyl-CoA + HCO3- <=> ADP + Orthophosphate + Malonyl-CoA (R00742, EC 6.4.1.2). Catalysed by acetyl-CoA carboxylase, biotin carboxylase subunit: AU37_16570; acetyl-CoA carboxylase carboxyl transferase subunit alpha: AU37_01185; acetyl-CoA carboxylase carboxyl transferase subunit beta: AU37_11895; acetyl-CoA carboxylase biotin carboxyl carrier protein: AU37_16565.
- 3-Methylfumaryl-CoA => (3S)-Citramalyl-CoA. 3-Methylfumaryl-CoA + H2O <=> (3S)-Citramalyl-CoA (R09282, EC 4.2.1.153). Catalysed by 3-methylfumaryl-CoA hydratase: AU37_04150.
- Acetoacetyl-CoA => Acetyl-CoA. 2 Acetyl-CoA <=> CoA + Acetoacetyl-CoA (R00238, EC 2.3.1.9). Catalysed by acetyl-CoA C-acetyltransferase: AU37_14550.
- CO2 => Formate. CO2 + Hydrogen <=> Formate (R12754, EC 1.17.98.5). Catalysed by formate dehydrogenase (hydrogenase) / hydrogen-dependent carbon dioxide reductase: AU37_20970, AU37_20975.
- 10-Formyltetrahydrofolate => 5,10-Methenyltetrahydrofolate. 5,10-Methenyltetrahydrofolate + H2O <=> 10-Formyltetrahydrofolate + H+ (R01655, EC 3.5.4.9). Catalysed by methylenetetrahydrofolate dehydrogenase (NADP+) / methenyltetrahydrofolate cyclohydrolase: AU37_02660.
- 5,10-Methenyltetrahydrofolate => 5,10-Methylenetetrahydrofolate. 5,10-Methylenetetrahydrofolate + NADP+ <=> 5,10-Methenyltetrahydrofolate + NADPH (R01220, EC 1.5.1.5). Catalysed by methylenetetrahydrofolate dehydrogenase (NADP+) / methenyltetrahydrofolate cyclohydrolase: AU37_02660.
- 5,10-Methylenetetrahydrofolate => 5-Methyltetrahydrofolate. 5-Methyltetrahydrofolate + NAD+ <=> 5,10-Methylenetetrahydrofolate + NADH + H+ (R07168, EC 1.5.1.54). Catalysed by methylenetetrahydrofolate reductase (NADH): metF (AU37_20180).
- Acetate => Acetyl-CoA. ATP + Acetate + CoA <=> AMP + Diphosphate + Acetyl-CoA (R00235, EC 6.2.1.1). Catalysed by acetyl-CoA synthetase: AU37_20920.

## Compounds on the reference map, across all species
CO2; Pyruvate; Acetyl-CoA; 2-Oxoglutarate; Acetate; Oxaloacetate; Succinate; Glyoxylate; Formate; Phosphoenolpyruvate; Malonyl-CoA; Succinyl-CoA; Propanoyl-CoA; Tetrahydrofolate; Fumarate; 5,10-Methylenetetrahydrofolate; (S)-Malate; Citrate; 3-Oxopropanoate; Acetyl phosphate; Succinate semialdehyde; 10-Formyltetrahydrofolate; CO; HCO3-; Isocitrate; Acetoacetyl-CoA; cis-Aconitate; 5-Methyltetrahydrofolate; 5,10-Methenyltetrahydrofolate; (3S)-Citryl-CoA; (S)-Methylmalonyl-CoA; Crotonoyl-CoA; Propenoyl-CoA; 4-Hydroxybutanoic acid; (3S)-Citramalyl-CoA; 3-Hydroxypropanoate; (S)-3-Hydroxybutanoyl-CoA; (R)-Methylmalonyl-CoA; L-Malyl-CoA; 3-Hydroxypropionyl-CoA; L-erythro-3-Methylmalyl-CoA; 2-Methylfumaryl-CoA; 4-Hydroxybutyryl-CoA; 3-Methylfumaryl-CoA

## Modules complete in this genome
- Phosphate acetyltransferase-acetate kinase pathway, acetyl-CoA => acetate (M00579)

## Related pathways
- Carbon fixation by Calvin cycle
